AGORA2 Stobaculum longum ACC2: Starch and sucrose metabolism
Organism: Stobaculum longum ACC2
12 reactions and 7 genes.
Reactions are grouped by the subsystem they have in other AGORA2 strains.

1. Amylomaltase (maltotriose) (AMALT1), EC 2.4.1.25
   Maltose + maltotriose → D-glucose + Maltotetraose  (cytoplasm)
   Genes: HMPREF9623_RS06650 or HMPREF9623_RS10180

2. beta-glucosidase (methyl-alpha-D-glucoside) (MADGBG), EC 3.2.1.21
   H2O + alpha-Methyl-D-glucoside ⇌ D-glucose + methanol  (cytoplasm)
   Genes: HMPREF9623_RS04765

3. beta-glucosidase (MBDGBG), EC 3.2.1.21
   H2O + beta-Methylglucoside ⇌ D-glucose + methanol  (cytoplasm)
   Genes: HMPREF9623_RS04765

4. Amylomaltase (maltotetraose) (AMALT2), EC 2.4.1.25
   Maltose + Maltotetraose → D-glucose + maltopentaose  (cytoplasm)
   Genes: HMPREF9623_RS10180 or HMPREF9623_RS06650

5. Amylomaltase (maltopentaose) (AMALT3), EC 2.4.1.25
   Maltose + maltopentaose → D-glucose + Maltohexaose  (cytoplasm)
   Genes: HMPREF9623_RS10180 or HMPREF9623_RS06650

6. Amylomaltase (maltohexaose) (AMALT4), EC 2.4.1.25
   Maltose + Maltohexaose → D-glucose + maltoheptaose  (cytoplasm)
   Genes: HMPREF9623_RS10180 or HMPREF9623_RS06650

7. 1,4-beta-D-Glucan glucohydrolase (BGLA), EC 3.2.1.21
   cellobiose + H2O → 2 D-glucose  (cytoplasm)
   Genes: HMPREF9623_RS04765

8. beta-fructofuranosidase (FFSD), EC 3.2.1.26
   H2O + Sucrose 6-phosphate → D-Fructose + D-Glucose 6-phosphate  (cytoplasm)

9. glycogen synthase (ADPGlc) (GLCS1), EC 2.4.1.21
   ADP alpha-D-glucoside(2-) → ADP + Glycogen + H+  (cytoplasm)
   Genes: HMPREF9623_RS02820

10. glycogen phosphorylase (GLCP)
   Glycogen + phosphate → D-Glucose 1-phosphate  (cytoplasm)
   Genes: HMPREF9623_RS10205 or HMPREF9623_RS02645

11. Glucose-1-phosphate cytidylyltransferase (EC 2.7.7.33) (G1PCT)
   CTP + D-Glucose 1-phosphate + H+ ⇌ CDPglucose + Diphosphate  (cytoplasm)
   Genes: HMPREF9623_RS03830

12. maltose-6-phosphate hydrolase (MALT6PH), EC 3.2.1.122
   H2O + Maltose 6-phosphate → D-Glucose 6-phosphate + D-glucose  (cytoplasm)